Glycerol degradation via glycerol kinase pathway in Ornithorhynchus anatinus

Class: Polyol metabolism. Proteins placed by automatic annotation (unreviewed entries).

Sub-pathway: sn-glycerol 3-phosphate from glycerol
Step 1 of 1: glycerol kinase (EC 2.7.1.30). Genes: GK5 (F6WJM8)
  glycerol + ATP = sn-glycerol 3-phosphate + ADP + H(+) [RHEA:21644]

Not placed at a step:
Other members. Genes: GK (F6ZM04)
